octaprenyl diphosphate biosynthesis

Organism: Zea mays Ms71
Source: MaizeGDB_E2P2_Ms71 E2P2 pathway table (computationally predicted pathway/genome database)

Identifier: PWY-5783
Pathway class: All-trans Polyprenyl Diphosphate Biosynthesis
Linked pathways: all-trans-octaprenyl diphosphate -> demethylmenaquinol-8 biosynthesis I; (2E,6E)-farnesyl diphosphate -> trans, trans-farnesyl diphosphate biosynthesis; all-trans-octaprenyl diphosphate -> demethylmenaquinol-8 biosynthesis I -> ubiquinol-8 biosynthesis (early decarboxylation)
Evidence in the reference record: experimental

Summary (from the reference record of this pathway):
In this pathway multiple units of isopentenyl diphosphate (IPP) undergo a series of polymerizations to form a polyisoprenoid chain.

The sequential addition of isoprenyl units to (2E,6E)-farnesyl diphosphate is performed by polyprenyl diphosphate synthase enzymes such as the Escherichia coli enzyme octaprenyl diphosphate synthase.

Additional isoprenoid units are added to a maximal length that is determined by the specific enzyme. Most organisms generate polyprenyl chains of predominantly one length. Once completed, the polyprenyl chain is incorporated into other molecules, such as quinones. The enzyme that attaches the polyprenyl chain to the quinone precursor molecule does not have a preference towards a particular length. Thus, the length of the polyprenyl chain in the mature quinone molecule is determined by the predominant polyprenyl diphosphate synthase enzyme of the organism.

In most organisms there is one type of a predominant quinone, with a specific polyprenyl chain length. However, most organisms also have minor amounts of quinones with a different polyprenyl chain length. Quinones containing chains of 8 prenyl units are found in all kingdoms of life. They are particularly common among the Archaea (in the form of menaquinone-8) and the Enterobacteriaceae. For a review detailing the distribution of polyprenyl chain length in different bacteria, see [PMID 7022156].

In Escherichia coli K-12 the initial addition of two isoprenyl units to form (2E,6E)-farnesyl diphosphate is catalyzed by geranyl diphosphate synthase / farnesyl diphosphate synthase, encoded by ispA. Additional isoprenoid units are added sequentially to a maximal length of 8 units by octaprenyl diphosphate synthase, encoded by ispB.

Steps:
1. (2E,6E)-farnesyl diphosphate + 5 3-methylbut-3-en-1-yl diphosphate => all-trans-octaprenyl diphosphate + 5 diphosphate (EC 2.5.1.90; RXN-8992)
   enzyme: all-trans-octaprenyl-diphosphate synthase, encoded by Zm00035ab308440

Genes (1): Zm00035ab308440
